hypusine biosynthesis

Organism: Solanum pennellii
Source: SpennelliiCyc enzyme list, placed on PMN pathways by enzyme name (computationally predicted pathway/genome database)

Identifier: PWY-5905
Pathway class: Modification of Amino Acid Within Proteins
Evidence in the reference record: computational

Summary (from the reference record of this pathway):
The eucaryotic translation initiation factor 5A (elF-5A) present in all eucaryotic cells undergo post translational modification to become activate, which then participates in the initiation of protein synthesis. The elF-5A modification involves the addition of a butylamine residue derived from spermidine to a highly conserved lysine in the elF-5A [PMID 11278418]. This results in the formation of an unusual amino acid called hypusine and yields the activated elF-5A. The biosynthesis of hypusine occurs exclusively in this protein by two enzymatic steps, the first being deoxyhypusine synthase and the second being deoxyhypusine hydroxylase [PMID 10542236]. The biosynthesis of hypusine involves two enzymatic steps, the first of these enzymes have been isolated and characterized from several plants and homologue's for the second have been identified in Arabidopsis and Oryza genome sequence, though their isolation has not been done yet. In tomato, the finding that there is an increase in the abundance of DHS mRNA as well as elf5A mRNA senescing flowers and fruits as well as environmentally stressed leaves indicates that this enzyme plays a role in programmed cell death [PMID 11278418]. The antisense suppression of deoxyhypusine synthase in tomato dealys fruit softening and alters growth and development [PMID 15951486]. The biosynthesis of hypusine is found in eukaryotes and the DHS and DOHH enzymes are highly conserved indicating that the fundamental cellular function of elF5A is maintained in mammalian cell proliferation. The strict substrate specificity for hypusine modification provides a window for drug targeting of the enzymes involved in biosynthesis particularly in aberrant cell proliferation [PMID 17476569].

Steps:
1. spermidine + NAD+ => (E)-(4-aminobutylidene)(3-aminopropyl)amine + NADH + H+ (RXN-13414)
   enzyme: deoxyhypusine synthase, encoded by Sopen02g025480, Sopen02g025490
2. (E)-(4-aminobutylidene)(3-aminopropyl)amine + a [deoxyhypusine synthase]-L-lysine => a [deoxyhypusine synthase]-N-(4-aminobutylidene)-lysine + propane-1,3-diamine (RXN-13415)
   enzyme: deoxyhypusine synthase, encoded by Sopen02g025480, Sopen02g025490
3. a [deoxyhypusine synthase]-N-(4-aminobutylidene)-lysine + an [eIF5A-precursor]-lysine => an [eIF5A-precursor]-N-(4-aminobutylidene)-lysine + a [deoxyhypusine synthase]-L-lysine + H+ (RXN-13416)
   enzyme: deoxyhypusine synthase, encoded by Sopen02g025480, Sopen02g025490
4. an [eIF5A-precursor]-N-(4-aminobutylidene)-lysine + NADH + H+ => an [eIF5A-precursor]-deoxyhypusine + NAD+ (RXN-13417)
   enzyme: deoxyhypusine synthase, encoded by Sopen02g025480, Sopen02g025490
5. an [eIF5A-precursor]-deoxyhypusine + dioxygen + a reduced two electron carrier => an [eIF5A]-hypusine + H2O + an oxidized electron carrier (EC 1.14.99.29; DEOXYHYPUSINE-MONOOXYGENASE-RXN)
   enzyme: deoxyhypusine hydroxylase, encoded by Sopen08g026340

Genes (3): Sopen02g025480, Sopen02g025490, Sopen08g026340
